# Arginine biosynthesis - Plautia stali symbiont
KEGG pathway psts00220
Organism: Plautia stali symbiont (Prokaryotes > Bacteria > Enterobacteria > unclassified Enterobacteriaceae)
The steps and any description are KEGG's general ones. This genome's genes are matched to them by orthology.
Class: Metabolism > Amino acid metabolism

Ornithine biosynthesis, glutamate => ornithine (module M00028, complete in this genome):
1. L-Glutamate => N-Acetyl-L-glutamate. Acetyl-CoA + L-Glutamate <=> CoA + N-Acetyl-L-glutamate (R00259, EC 2.3.1.1). Catalysed by amino-acid N-acetyltransferase: E05_46490.
2. N-Acetyl-L-glutamate => N-Acetyl-L-glutamate 5-phosphate. ATP + N-Acetyl-L-glutamate <=> ADP + N-Acetyl-L-glutamate 5-phosphate (R02649, EC 2.7.2.8). Catalysed by acetylglutamate kinase: argB (E05_31260).
3. N-Acetyl-L-glutamate 5-phosphate => N-Acetyl-L-glutamate 5-semialdehyde. N-Acetyl-L-glutamate 5-semialdehyde + Orthophosphate + NADP+ <=> N-Acetyl-L-glutamate 5-phosphate + NADPH + H+ (R03443, EC 1.2.1.38). Catalysed by N-acetyl-gamma-glutamyl-phosphate reductase: E05_31250.
4. N-Acetyl-L-glutamate 5-semialdehyde => N-Acetylornithine. N-Acetylornithine + 2-Oxoglutarate <=> N-Acetyl-L-glutamate 5-semialdehyde + L-Glutamate (R02283, EC 2.6.1.11). Catalysed by acetylornithine/N-succinyldiaminopimelate aminotransferase: E05_41080.
5. N-Acetylornithine => L-Ornithine. N-Acetylornithine + H2O <=> Acetate + L-Ornithine (R00669, EC 3.5.1.16). Catalysed by acetylornithine deacetylase: E05_05360, E05_31240, E05_24670.

Arginine biosynthesis, ornithine => arginine (module M00844, complete in this genome):
1. Carbamoyl phosphate + L-Ornithine => L-Citrulline. Carbamoyl phosphate + L-Ornithine <=> Orthophosphate + L-Citrulline (R01398, EC 2.1.3.3). Catalysed by ornithine carbamoyltransferase: E05_18800.
2. L-Citrulline + L-Aspartate => N-(L-Arginino)succinate. ATP + L-Citrulline + L-Aspartate <=> AMP + Diphosphate + N-(L-Arginino)succinate (R01954, EC 6.3.4.5). Catalysed by argininosuccinate synthase: E05_31270.
3. N-(L-Arginino)succinate => L-Arginine + Fumarate. N-(L-Arginino)succinate <=> Fumarate + L-Arginine (R01086, EC 4.3.2.1). Catalysed by argininosuccinate lyase: E05_09280, argH (E05_31280).

Ornithine-ammonia cycle (module M00978, partly present):
1. Ammonia => L-Glutamine. ATP + L-Glutamate + Ammonia <=> ADP + Orthophosphate + L-Glutamine (R00253, EC 6.3.1.2). Catalysed by glutamine synthetase: E05_01240.
2. L-Glutamine => Carbamoyl phosphate. 2 ATP + L-Glutamine + HCO3- + H2O <=> 2 ADP + Orthophosphate + L-Glutamate + Carbamoyl phosphate (R00575, EC 6.3.5.5). Catalysed by carbamoyl-phosphate synthase large subunit: E05_44350; carbamoyl-phosphate synthase small subunit: E05_44340.
3. Carbamoyl phosphate => L-Citrulline. Reaction R01398 (E05_18800), as in step 1 of module M00844.
4. L-Citrulline => N-(L-Arginino)succinate. Reaction R01954 (E05_31270), as in step 2 of module M00844.
5. N-(L-Arginino)succinate => L-Arginine. Reaction R01086 (E05_09280, argH), as in step 3 of module M00844.
6. L-Arginine => CO2 + Ammonia. Reaction R13308. No gene is listed for this step.

Further reactions:
N-Acetyl-L-citrulline => L-Citrulline. N-Acetyl-L-citrulline + H2O <=> Acetate + L-Citrulline (R09107, EC 3.5.1.16). Catalysed by acetylornithine deacetylase: E05_05360, E05_31240, E05_24670.
L-Glutamine => Ammonia. L-Glutamine + H2O <=> L-Glutamate + Ammonia (R00256, EC 3.5.1.2, 6.3.5.5). Catalysed by glutaminase: E05_27640; carbamoyl-phosphate synthase large subunit: E05_44350; carbamoyl-phosphate synthase small subunit: E05_44340.
Urea <=> Urea-1-carboxylate. ATP + Urea + HCO3- <=> ADP + Orthophosphate + Urea-1-carboxylate (R00774, EC 6.3.4.6). Catalysed by urea/guanidine carboxylase: E05_21390.
Urea-1-carboxylate => CO2. Urea-1-carboxylate + H2O <=> 2 CO2 + 2 Ammonia (R00005, EC 3.5.1.54). Catalysed by allophanate hydrolase: E05_21380.
2-Oxoglutarate => L-Glutamate. L-Alanine + 2-Oxoglutarate <=> Pyruvate + L-Glutamate (R00258, EC 2.6.1.2). Catalysed by alanine-synthesizing transaminase: E05_23270.
2-Oxoglutarate => L-Glutamate. L-Aspartate + 2-Oxoglutarate <=> Oxaloacetate + L-Glutamate (R00355, EC 2.6.1.1). Catalysed by aspartate aminotransferase: aatA (E05_03950), E05_13820; aspartate aminotransferase: E05_10790.

Compounds on the reference map, across all species:
CO2; Ammonia; L-Glutamate; 2-Oxoglutarate; L-Aspartate; L-Arginine; L-Glutamine; L-Ornithine; Urea; Fumarate; Carbamoyl phosphate; L-Citrulline; N-Acetylornithine; N-Acetyl-L-glutamate; Urea-1-carboxylate; N-Acetyl-L-glutamate 5-semialdehyde; N-(L-Arginino)succinate; N-Acetyl-L-glutamate 5-phosphate; N-Acetyl-L-citrulline; LysW-L-glutamate; LysW-L-glutamyl 5-phosphate; LysW-L-glutamate 5-semialdehyde; LysW-L-ornithine

Modules complete in this genome:
Ornithine biosynthesis, glutamate => ornithine (M00028)
Arginine biosynthesis, ornithine => arginine (M00844)

Related pathways:
Citrate cycle (TCA cycle); Pyrimidine metabolism; Alanine, aspartate and glutamate metabolism; Arginine and proline metabolism; D-Amino acid metabolism; Nitrogen metabolism
